Glutamine biosynthesis in Palleronia LCG004

Genome GCF_032931615.1 (Alphaproteobacteria); 5 of 6 orthologous groups present.

- GlnA, Glutamine synthetase (COG0174; EC 6.3.1.2): RVY76_RS00130 (WP_317374959.1, 454 aa), RVY76_RS00345 (WP_317375019.1, 450 aa), RVY76_RS06080 (WP_317376491.1, 451 aa), RVY76_RS07310 (WP_317373224.1, 468 aa), RVY76_RS14765 (WP_317377016.1, 489 aa)
  L-glutamate + NH4(+) + ATP = L-glutamine + ADP + phosphate + H(+)
- GltB1, Glutamate synthase domain 1 (COG0067; EC 1.4.1.13): RVY76_RS00990 (WP_317375198.1, 1513 aa)
  2 L-glutamate + NADP(+) = L-glutamine + 2-oxoglutarate + NADPH + H(+)
- GltB2, Glutamate synthase domain 2 (COG0069; EC 1.4.1.13): RVY76_RS00990 (WP_317375198.1, 1513 aa), RVY76_RS07490 (WP_317373260.1, 556 aa)
  2 L-glutamate + NADP(+) = L-glutamine + 2-oxoglutarate + NADPH + H(+)
- GltB3, Glutamate synthase domain 3 (COG0070; EC 1.4.1.13): RVY76_RS00990 (WP_317375198.1, 1513 aa)
  2 L-glutamate + NADP(+) = L-glutamine + 2-oxoglutarate + NADPH + H(+)
- GltD, NADPH-dependent glutamate synthase small chain (COG0493; EC 1.4.1.13): RVY76_RS00985 (WP_317375197.1, 477 aa), RVY76_RS03375 (WP_317375848.1, 677 aa), RVY76_RS11970 (WP_317374281.1, 456 aa), RVY76_RS13550 (WP_317374690.1, 671 aa), RVY76_RS14710 (WP_317377006.1, 394 aa)
  2 L-glutamate + NADP(+) = L-glutamine + 2-oxoglutarate + NADPH + H(+)
Not found in this genome: GdhA (COG0334)
